Carubv10003259m.g targets
Capsella rubella, PlantRegMap

Method: promoter scan with the factor's binding motif, no further support

Genes with the motif in their promoter (324):
Carubv10019129m.g, Carubv10020456m.g, Carubv10014048m.g, Carubv10014006m.g, Carubv10020711m.g, Carubv10015457m.g, Carubv10008034m.g, Carubv10024272m.g, Carubv10009694m.g, Carubv10005908m.g, Carubv10025882m.g, Carubv10013371m.g, Carubv10001114m.g, Carubv10020848m.g, Carubv10027678m.g, Carubv10008817m.g, Carubv10022887m.g, Carubv10027383m.g, Carubv10017347m.g, Carubv10001025m.g, Carubv10002775m.g, Carubv10020903m.g, Carubv10012795m.g, Carubv10001420m.g, Carubv10023811m.g,
Carubv10015814m.g, Carubv10026507m.g, Carubv10015578m.g, Carubv10011832m.g, Carubv10027789m.g, Carubv10003720m.g, Carubv10011218m.g, Carubv10002887m.g, Carubv10027338m.g, Carubv10024054m.g, Carubv10025068m.g, Carubv10018998m.g, Carubv10019870m.g, Carubv10004062m.g, Carubv10007998m.g, Carubv10022582m.g, Carubv10009602m.g, Carubv10008838m.g, Carubv10026785m.g, Carubv10025405m.g, Carubv10017107m.g, Carubv10001463m.g, Carubv10024758m.g, Carubv10024101m.g, Carubv10018803m.g,
Carubv10020554m.g, Carubv10027863m.g, Carubv10018621m.g, Carubv10020876m.g, Carubv10025075m.g, Carubv10020440m.g, Carubv10011053m.g, Carubv10001787m.g, Carubv10018798m.g, Carubv10002486m.g, Carubv10015741m.g, Carubv10022545m.g, Carubv10018347m.g, Carubv10023535m.g, Carubv10010290m.g, Carubv10007859m.g, Carubv10018578m.g, Carubv10003889m.g, Carubv10004195m.g, Carubv10005536m.g, Carubv10018110m.g, Carubv10008341m.g, Carubv10017448m.g, Carubv10012653m.g, Carubv10014698m.g,
Carubv10001878m.g, Carubv10014487m.g, Carubv10027068m.g, Carubv10022305m.g, Carubv10025063m.g, Carubv10017568m.g, Carubv10020667m.g, Carubv10016562m.g, Carubv10001676m.g, Carubv10007907m.g, Carubv10027350m.g, Carubv10013794m.g, Carubv10009169m.g, Carubv10001380m.g, Carubv10023858m.g, Carubv10020555m.g, Carubv10016183m.g, Carubv10003413m.g, Carubv10004245m.g, Carubv10025820m.g, Carubv10028629m.g, Carubv10014842m.g, Carubv10008894m.g, Carubv10014632m.g, Carubv10018445m.g,
Carubv10022778m.g, Carubv10018990m.g, Carubv10024672m.g, Carubv10010098m.g, Carubv10002443m.g, Carubv10026023m.g, Carubv10028373m.g, Carubv10007976m.g, Carubv10002853m.g, Carubv10019565m.g, Carubv10024552m.g, Carubv10021450m.g, Carubv10025174m.g, Carubv10008697m.g, Carubv10000395m.g, Carubv10016511m.g, Carubv10010027m.g, Carubv10017419m.g, Carubv10005912m.g, Carubv10027825m.g, Carubv10024092m.g, Carubv10011174m.g, Carubv10003443m.g, Carubv10004708m.g, Carubv10013418m.g,
Carubv10023480m.g, Carubv10007935m.g, Carubv10022590m.g, Carubv10020498m.g, Carubv10016266m.g, Carubv10011156m.g, Carubv10021630m.g, Carubv10017472m.g, Carubv10000249m.g, Carubv10003820m.g, Carubv10005448m.g, Carubv10014061m.g, Carubv10022325m.g, Carubv10016429m.g, Carubv10018306m.g, Carubv10000090m.g, Carubv10002112m.g, Carubv10011015m.g, Carubv10011509m.g, Carubv10018569m.g, Carubv10015397m.g, Carubv10000093m.g, Carubv10010528m.g, Carubv10011560m.g, Carubv10020565m.g,
Carubv10025984m.g, Carubv10021549m.g, Carubv10028268m.g, Carubv10001704m.g, Carubv10010390m.g, Carubv10020127m.g, Carubv10016746m.g, Carubv10019313m.g, Carubv10002771m.g, Carubv10010190m.g, Carubv10028398m.g, Carubv10013574m.g, Carubv10021621m.g, Carubv10012101m.g, Carubv10027790m.g, Carubv10019384m.g, Carubv10019302m.g, Carubv10013474m.g, Carubv10012927m.g, Carubv10020064m.g, Carubv10003880m.g, Carubv10027502m.g, Carubv10007065m.g, Carubv10011765m.g, Carubv10015385m.g,
Carubv10013413m.g, Carubv10000060m.g, Carubv10016855m.g, Carubv10023845m.g, Carubv10021480m.g, Carubv10012250m.g, Carubv10016141m.g, Carubv10002821m.g, Carubv10027562m.g, Carubv10019419m.g, Carubv10000663m.g, Carubv10025800m.g, Carubv10021643m.g, Carubv10023055m.g, Carubv10018965m.g, Carubv10016048m.g, Carubv10026407m.g, Carubv10010738m.g, Carubv10028110m.g, Carubv10019013m.g, Carubv10022112m.g, Carubv10003335m.g, Carubv10020410m.g, Carubv10007970m.g, Carubv10023312m.g,
Carubv10014505m.g, Carubv10023914m.g, Carubv10000573m.g, Carubv10009518m.g, Carubv10027829m.g, Carubv10028560m.g, Carubv10027804m.g, Carubv10018607m.g, Carubv10009629m.g, Carubv10027896m.g, Carubv10002951m.g, Carubv10004114m.g, Carubv10025389m.g, Carubv10016117m.g, Carubv10002716m.g, Carubv10010232m.g, Carubv10002851m.g, Carubv10020419m.g, Carubv10001731m.g, Carubv10001284m.g, Carubv10005895m.g, Carubv10008197m.g, Carubv10027215m.g, Carubv10002990m.g, Carubv10006244m.g,
Carubv10007017m.g, Carubv10009615m.g, Carubv10013092m.g, Carubv10021499m.g, Carubv10022073m.g, Carubv10024757m.g, Carubv10022715m.g, Carubv10025570m.g, Carubv10026416m.g, Carubv10001009m.g, Carubv10003498m.g, Carubv10000317m.g, Carubv10011256m.g, Carubv10019455m.g, Carubv10027816m.g, Carubv10002639m.g, Carubv10026406m.g, Carubv10007308m.g, Carubv10024426m.g, Carubv10006026m.g, Carubv10022350m.g, Carubv10027818m.g, Carubv10024726m.g, Carubv10014220m.g, Carubv10018734m.g,
Carubv10002238m.g, Carubv10010768m.g, Carubv10028158m.g, Carubv10014003m.g, Carubv10027368m.g, Carubv10023932m.g, Carubv10006446m.g, Carubv10003213m.g, Carubv10019570m.g, Carubv10022880m.g, Carubv10027237m.g, Carubv10005072m.g, Carubv10000775m.g, Carubv10001840m.g, Carubv10016890m.g, Carubv10025757m.g, Carubv10027262m.g, Carubv10002315m.g, Carubv10023960m.g, Carubv10020500m.g, Carubv10016384m.g, Carubv10027745m.g, Carubv10013779m.g, Carubv10024990m.g, Carubv10022011m.g,
Carubv10002976m.g, Carubv10015529m.g, Carubv10018273m.g, Carubv10024596m.g, Carubv10012557m.g, Carubv10002627m.g, Carubv10020993m.g, Carubv10007095m.g, Carubv10000461m.g, Carubv10009347m.g, Carubv10005916m.g, Carubv10015897m.g, Carubv10020124m.g, Carubv10008046m.g, Carubv10016925m.g, Carubv10018644m.g, Carubv10002813m.g, Carubv10021170m.g, Carubv10006685m.g, Carubv10005981m.g, Carubv10005244m.g, Carubv10021398m.g, Carubv10004577m.g, Carubv10014015m.g, Carubv10012069m.g,
Carubv10006182m.g, Carubv10012988m.g, Carubv10018721m.g, Carubv10019984m.g, Carubv10016298m.g, Carubv10002974m.g, Carubv10027879m.g, Carubv10007224m.g, Carubv10016514m.g, Carubv10002707m.g, Carubv10002614m.g, Carubv10001887m.g, Carubv10008004m.g, Carubv10019441m.g, Carubv10015526m.g, Carubv10001547m.g, Carubv10025738m.g, Carubv10000153m.g, Carubv10018951m.g, Carubv10011136m.g, Carubv10027722m.g, Carubv10006752m.g, Carubv10009385m.g, Carubv10011915m.g
